Propanoate degradation in Vibrio parahaemolyticus RIMD 2210633

Class: Organic acid metabolism. Proteins placed by automatic annotation (unreviewed entries).

Member: aconitate hydratase (EC 4.2.1.3); 2-methylisocitrate dehydratase (EC 4.2.1.99). Genes: VP2495 (Q87LW3)
  citrate = D-threo-isocitrate [RHEA:10336]
  (2S,3R)-3-hydroxybutane-1,2,3-tricarboxylate = 2-methyl-cis-aconitate + H2O [RHEA:17941]
Member: methylisocitrate lyase (EC 4.1.3.30). Genes: prpB (VP1648, Q87P70)
  (2S,3R)-3-hydroxybutane-1,2,3-tricarboxylate = pyruvate + succinate [RHEA:16809]
